Organism: Drosophila melanogaster
Source: FlyCyc (gene list; steps from MetaCyc) (computationally predicted pathway/genome database)

Reaction steps:
1. ATP + L-methionine + H2O => S-adenosyl-L-methionine + phosphate + diphosphate (EC 2.5.1.6)

Genes (3): Sam-S, M(2)21AB-RB, M(2)21AB-RG

Pathway name: S-adenosylmethionine biosynthesis

Identifier: SAM-PWY
Synonyms: S-adenosylmethionine biosynthesis
Pathway class: S-adenosyl-L-methionine Biosynthesis
Part of: superpathway of S-adenosyl-L-methionine biosynthesis; aspartate superpathway; L-methionine salvage cycle II (plants); L-methionine salvage cycle I (bacteria and plants); L-cysteine biosynthesis VI (from L-methionine)
Linked pathways: L-methionine -> L-methionine biosynthesis I
Expected taxonomic range: Viridiplantae; Fungi; Archaea; Bacteria
References: PMID 2535470

Summary (from the reference record of this pathway):
It has been said that no biological compound functions in as many different types of biological reactions as S-adenosyl-L-methionine (known as SAM or AdoMet). It is probably second only to ATP in the variety of reactions for which it serves as a cofactor. SAM is found in all living organisms, and fulfils three important roles:

* In transmethylation, SAM is the principal biological methyl donor.

* In transsulfuration, the sulfur atom of the SAM is converted via a series of enzymatic steps to cysteine, a precursor of taurine and glutathione, a major cellular anti-oxidant.

* In polyamine biosynthesis, SAM is the donor of aminopropyl groups.

The structure of SAM was first elucidated by Cantoni in 1951 [Cantoni51]. The key to SAM's activity lies in the presence of the high energy sulfonium ion, which activates each of the attached carbons toward nucleophilic attack. In most cases, SAM reacts by transfer of the S-methyl group to a long list of possible acceptors in transmethylation reactions.

SAM is synthesized in the cytosol of every cell from L-methionine and ATP, in a reaction catalyzed by methionine adenosyltransferase. In animals, up to half of the daily intake of L-methionine is converted to SAM. In this unusual reaction, the adenosyl moiety of ATP is transferred to methionine, forming a sulfonium ion which is a high energy reagent that can easily transfer its methyl group to a large variety of acceptor substrates including nucleic acids, proteins, phospholipids, biologic amines, and a long list of small molecules [Lu00].
